Organism: Skermania piniformis DSM 43998, genome GCF_019285775.1 (Actinomycetota); 11 of 16 orthologous groups of one pathway present.

- RsmA, 16S rRNA A1518 and A1519 N6-dimethyltransferase RsmA/KsgA/DIM1 (COG0030; EC 2.1.1.182): KV203_RS14605 (WP_066471153.1, 296 aa), KV203_RS17575 (WP_066469578.1, 220 aa)
- RsmB, 16S rRNA C967 or C1407 C5-methylase, RsmB/RsmF family (COG0144; EC 2.1.1.176): KV203_RS09330 (WP_066468197.1, 474 aa)
- RsmC, 16S rRNA G1207 or 23S rRNA G1835 methylase RsmC/RlmG (COG2813; EC 2.1.1.172;EC 2.1.1.174): KV203_RS14100 (WP_066470215.1, 384 aa)
- RsmD, 16S rRNA G966 N2-methylase RsmD (COG0742; EC 2.1.1.171): KV203_RS12305 (WP_066467361.1, 185 aa)
- RsmE, 16S rRNA U1498 N3-methylase RsmE (COG1385; EC 2.1.1.193): KV203_RS06160 (WP_066469029.1, 254 aa)
- RsmG, 16S rRNA G527 N7-methylase RsmG (COG0357; EC 2.1.1.170): KV203_RS19440 (WP_083530181.1, 236 aa)
- RmsH, 16S rRNA C1402 N4-methylase RsmH (COG0275; EC 2.1.1.199): KV203_RS07010 (WP_157079895.1, 333 aa)
- RsmI, 16S rRNA C1402 (ribose-2'-O) methylase RsmI (COG0313; EC 2.1.1.198): KV203_RS15060 (WP_066471491.1, 295 aa)
- RimM, 16S rRNA maturation factor RimM (COG0806): KV203_RS12155 (WP_066467323.1, 170 aa)
- RsuA, 16S rRNA U516 or 23S rRNA U2605 pseudouridylate synthase RsuA (COG1187; EC 5.4.99.19): KV203_RS10975 (WP_083530278.1, 313 aa)
- YbeY, 16S rRNA maturation RNase YbeY (COG0319): KV203_RS06170 (WP_066469027.1, 181 aa)
Not found in this genome: IMP4 (COG2136), Nop10 (COG2260), Tsr3 (COG2042), GAR1 (COG3277), RlmE (COG0293)

Pathway or system: 16S rRNA modification.
